Propanoate degradation in Georgenia thermotolerans

Class: Organic acid metabolism. Proteins placed by automatic annotation (unreviewed entries).

Member: aconitate hydratase (EC 4.2.1.3). Genes: acnA (GB883_18675, A0A7J5UJL4)
  citrate = D-threo-isocitrate [RHEA:10336]
Member: methylisocitrate lyase (EC 4.1.3.30). Genes: prpB (GB883_02660, A0A7J5UTT3)
  (2S,3R)-3-hydroxybutane-1,2,3-tricarboxylate = pyruvate + succinate [RHEA:16809]
Member: 3-isopropylmalate dehydratase (EC 4.2.1.33). Genes: leuC (GB883_15510, A0A7J5ULN0)
  (2R,3S)-3-isopropylmalate = (2S)-2-isopropylmalate [RHEA:32287]
